A KEGG organism pathway
Organism: Anarhichas minor (spotted wolffish) (Eukaryotes > Animals > Fishes > other Teleostei)
Derived from the reference map by orthology, which does not show that the pathway is active here.
Only part of this genome's gene assignments is listed here.

## Genes
  nradd (142969369): tumor necrosis factor receptor superfamily member 16 [K02583]
  ncam2a (142952743): neural cell adhesion molecule [K06491]
  ncam1b (142959403): neural cell adhesion molecule [K06491]

Name of this pathway: Virion - Ebolavirus, Lyssavirus and Morbillivirus - Anarhichas minor (spotted wolffish)
KEGG pathway amir03265
Class: Genetic Information Processing > Information processing in viruses
